Organism: Heliomicrobium modesticaldum Ice1. Proteins placed by automatic annotation (unreviewed entries).

Sub-pathway: XMP from IMP
Step 1 of 1: IMP dehydrogenase (EC 1.1.1.205). Genes: guaB (HM1_2408, B0TIL7)
  IMP + NAD(+) + H2O = XMP + NADH + H(+) [RHEA:11708]

Pathway: XMP biosynthesis via de novo pathway (purine metabolism) in Heliomicrobium modesticaldum Ice1.
